DNA replication in Candidatus Pantoea floridensis

Class: Genetic information processing. Proteins placed by automatic annotation (unreviewed entries).

Member: ribonucleoside-diphosphate reductase (EC 1.17.4.1). Genes: SAMN06273570_2828 (A0A286BW83), SAMN06273570_2827 (A0A286BW89), SAMN06273570_3154 (A0A286BX41)
  a 2'-deoxyribonucleoside 5'-diphosphate + [thioredoxin]-disulfide + H2O = a ribonucleoside 5'-diphosphate + [thioredoxin]-dithiol [RHEA:23252]
Other members. Genes: SAMN06273570_3153 (A0A286BX46)
